Virion - Adenovirus - Opisthocomus hoazin (hoatzin)
KEGG pathway oha03267
Organism: Opisthocomus hoazin (hoatzin) (Eukaryotes > Animals > Birds > other Neoaves)
Genes are placed on KEGG's reference pathway by orthology. The organism may not use every step.
Class: Genetic Information Processing > Information processing in viruses

Genes:
  CXADR (104331720): coxsackievirus and adenovirus receptor [K06788]
  CD80 (104337368): T-lymphocyte activation antigen CD80 [K05412]
  CD86 (104327348): T-lymphocyte activation antigen CD86 [K05413]
